Pantothenate/CoA biosynthesis in [Phormidium] sp. ETS-05

Genome GCF_016446395.1 (Cyanobacteriota); 7 of 13 orthologous groups present.

- PanB, Ketopantoate hydroxymethyltransferase (COG0413; EC 2.1.2.11): HEQ85_RS02060 (WP_199248098.1, 262 aa)
  (6R)-5,10-methylene-5,6,7,8-tetrahydrofolate + 3-methyl-2-oxobutanoate + H2O = 2-dehydropantoate + (6S)-5,6,7,8-tetrahydrofolate
- PanE, Ketopantoate reductase (COG1893; EC 1.1.1.169): HEQ85_RS00645 (WP_199247868.1, 315 aa)
  (R)-pantoate + NADP(+) = 2-dehydropantoate + NADPH + H(+)
- PanD, Aspartate 1-decarboxylase (COG0853; EC 4.1.1.11): HEQ85_RS08090 (WP_199249068.1, 138 aa)
  L-aspartate + H(+) = beta-alanine + CO2
- GadA, Aspartate 1-decarboxylase (COG0076; EC 4.1.1.11): HEQ85_RS08800 (WP_199249191.1, 506 aa), HEQ85_RS19835 (WP_199246320.1, 362 aa)
  L-aspartate + H(+) = beta-alanine + CO2
- PanC, Pantothenate synthetase (pantoate--beta-alanine ligase, AMP-forming) (COG0414; EC 6.3.2.1): HEQ85_RS01220 (WP_233258819.1, 508 aa)
  (R)-pantoate + beta-alanine + ATP = (R)-pantothenate + AMP + diphosphate + H(+)
- CoaD, Phosphopantetheine adenylyltransferase (COG0669; EC 2.7.7.3): HEQ85_RS11305 (WP_233258679.1, 181 aa)
  (R)-4'-phosphopantetheine + ATP + H(+) = 3'-dephospho-CoA + diphosphate
- CoaE, Dephospho-CoA kinase (COG0237; EC 2.7.1.24): HEQ85_RS25495 (WP_199247454.1, 199 aa)
  3'-dephospho-CoA + ATP = ADP + CoA + H(+)
Not found in this genome: aPPS (COG1701), CoaA (COG1072), PanK (COG5146), PoK (COG1829), CoaBC (COG0452), CAB4 (COG1019)
